MapMan bin: Nucleotide metabolism > pyrimidines > de novo biosynthesis > carbamoyl phosphate synthetase heterodimer
Species: Asparagus officinalis
Database: MapMan bin assignment (PLAZA 5.0)
Identifier: 6.2.1.1
Parent bin: Nucleotide metabolism > pyrimidines > de novo biosynthesis
Child terms with annotated genes: Nucleotide metabolism > pyrimidines > de novo biosynthesis > carbamoyl phosphate synthetase heterodimer > large subunit (1); Nucleotide metabolism > pyrimidines > de novo biosynthesis > carbamoyl phosphate synthetase heterodimer > small subunit (2)

Nucleotide metabolism > pyrimidines > de novo biosynthesis > carbamoyl phosphate synthetase heterodimer > large subunit (1):
- evm.TU.AsparagusV1_03.1944.V1.1

Nucleotide metabolism > pyrimidines > de novo biosynthesis > carbamoyl phosphate synthetase heterodimer > small subunit (2):
- evm.TU.AsparagusV1_02.1722.V1.1
- evm.TU.AsparagusV1_07.1916.V1.1
